L-histidine degradation into L-glutamate in Gouania willdenowi

Class: Amino-acid degradation. Proteins placed by automatic annotation (unreviewed entries).

Sub-pathway: N-formimidoyl-L-glutamate from L-histidine
Step 1 of 3: histidine ammonia-lyase (EC 4.3.1.3). Genes: hal (A0A8C5EYU6)
  L-histidine = trans-urocanate + NH4(+) [RHEA:21232]
Step 2 of 3: urocanate hydratase (EC 4.2.1.49). Genes: uroc1 (A0A8C5H7S3)
  4-imidazolone-5-propanoate = trans-urocanate + H2O [RHEA:13101]
Step 3 of 3: imidazolonepropionase (EC 3.5.2.7). Genes: amdhd1 (A0A8C5FYE0)
  4-imidazolone-5-propanoate + H2O = N-formimidoyl-L-glutamate [RHEA:23660]

Not placed at a step:
Other members. Genes: ftcd (A0A8C5FZN3)
